KDO(2)-lipid A biosynthesis in Cronobacter sakazakii ATCC BAA-894

Class: Glycolipid biosynthesis. Proteins placed by automatic annotation (unreviewed entries).

Sub-pathway: KDO(2)-lipid A from CMP-3-deoxy-D-manno-octulosonate and lipid IV(A)
Step 3 of 4: Kdo2-lipid IVA acyltransferase (EC 2.3.1.241). Genes: lpxL (ESA_02293, A7ME71)
  an alpha-Kdo-(2->4)-alpha-Kdo-(2->6)-lipid IVA + a fatty acyl-[ACP] = an alpha-Kdo-(2->4)-alpha-Kdo-(2->6)-(acyl)-lipid IVA + holo-[ACP] [RHEA:69396]
Step 4 of 4: acyl-Kdo2-lipid IVA acyltransferase (EC 2.3.1.243). Genes: lpxM (ESA_01386, A7MEA8)
  an alpha-Kdo-(2->4)-alpha-Kdo-(2->6)-(acyl)-lipid IVA + a fatty acyl-[ACP] = an alpha-Kdo-(2->4)-alpha-Kdo-(2->6)-lipid A + holo-[ACP] [RHEA:69400]
